AMP biosynthesis via de novo pathway in Klebsormidium nitens

Class: Purine metabolism. Proteins placed by automatic annotation (unreviewed entries).

Sub-pathway: AMP from IMP
Step 1 of 2: adenylosuccinate synthase (EC 6.3.4.4). Genes: PURA (KFL_003550100, A0A1Y1IEE3)
  IMP + L-aspartate + GTP = N(6)-(1,2-dicarboxyethyl)-AMP + GDP + phosphate + 2 H(+) [RHEA:15753]
Step 2 of 2: adenylosuccinate lyase (EC 4.3.2.2). Genes: KFL_003980110 (A0A1Y1IH60)
  N(6)-(1,2-dicarboxyethyl)-AMP = fumarate + AMP [RHEA:16853]
  (2S)-2-[5-amino-1-(5-phospho-beta-D-ribosyl)imidazole-4-carboxamido]succinate = 5-amino-1-(5-phospho-beta-D-ribosyl)imidazole-4-carboxamide + fumarate [RHEA:23920]
